Organism: Brachypodium distachyon
Source: MapMan bin assignment (PLAZA 5.0)

Genes assigned to this bin (7):
- Bradi2g14545
- LOC100821196 (RNA polymerase sigma factor sigE, chloroplastic/mitochondrial)
- LOC100827900 (RNA polymerase sigma factor sigA)
- LOC100828028 (RNA polymerase sigma factor sigB)
- LOC100832494 (RNA polymerase sigma factor sigF, chloroplastic)
- LOC100835147 (RNA polymerase sigma factor sigB)
- LOC104582577 (RNA polymerase sigma factor sigC)

MapMan bin: RNA biosynthesis > organelle machinery > transcriptional regulation > basal transcription factor (Sigma)
Identifier: 15.6.2.1
Parent bin: RNA biosynthesis > organelle machinery > transcriptional regulation
